Organism: Raphidocelis subcapitata. Proteins placed by automatic annotation (unreviewed entries).

Sub-pathway: L-homoserine from L-aspartate
Step 1 of 3: aspartate kinase (EC 2.7.2.4). Genes: Rsub_01310 (A0A2V0NUU0)
  L-aspartate + ATP = 4-phospho-L-aspartate + ADP [RHEA:23776]
Step 1 of 3: aspartate kinase (EC 2.7.2.4); homoserine dehydrogenase (EC 1.1.1.3). Genes: Rsub_11381 (A0A2V0PGW0)
  L-aspartate + ATP = 4-phospho-L-aspartate + ADP [RHEA:23776]
  L-homoserine + NADP(+) = L-aspartate 4-semialdehyde + NADPH + H(+) [RHEA:15761]
Step 3 of 3: homoserine dehydrogenase (EC 1.1.1.3). Genes: Rsub_13128 (A0A2V0PQD8)
  L-homoserine + NADP(+) = L-aspartate 4-semialdehyde + NADPH + H(+) [RHEA:15761]

Sub-pathway: L-methionine from L-homocysteine (MetE route)
Step 1 of 1: 5-methyltetrahydropteroyltriglutamate--homocysteine S-methyltransferase (EC 2.1.1.14). Genes: Rsub_05036 (A0A2V0P662)
  5-methyltetrahydropteroyltri-L-glutamate + L-homocysteine = tetrahydropteroyltri-L-glutamate + L-methionine [RHEA:21196]

Sub-pathway: L-methionine from L-homocysteine (MetH route)
Step 1 of 1: methionine synthase (EC 2.1.1.13). Genes: Rsub_07676 (A0A2V0P838)
  (6S)-5-methyl-5,6,7,8-tetrahydrofolate + L-homocysteine = (6S)-5,6,7,8-tetrahydrofolate + L-methionine [RHEA:11172]

Pathway: L-methionine biosynthesis via de novo pathway (amino-acid biosynthesis) in Raphidocelis subcapitata.
